A KEGG organism pathway
Organism: Simiduia litorea (Prokaryotes > Bacteria > other Gammaproteobacteria > Simiduia)
Genes are placed on KEGG's reference pathway by orthology. The organism may not use every step.

Reaction sequence 1 (genes listed for only part of it):
1. Propanoyl-CoA => (S)-Methylmalonyl-CoA. Reaction R01859. No gene is listed for this step.
2. (S)-Methylmalonyl-CoA <=> (R)-Methylmalonyl-CoA. (R)-Methylmalonyl-CoA <=> (S)-Methylmalonyl-CoA (R02765, EC 5.1.99.1). Catalysed by methylmalonyl-CoA/ethylmalonyl-CoA epimerase: mce (R50072_07620).
3. (R)-Methylmalonyl-CoA <=> Succinyl-CoA (R00833, EC 5.4.99.2). Catalysed by methylmalonyl-CoA mutase: scpA (R50072_07630).

Further reactions:
Propanoyl-CoA <=> Propenoyl-CoA. Electron-transferring flavoprotein + Propanoyl-CoA <=> Reduced electron-transferring flavoprotein + Propenoyl-CoA (R04432, EC 1.3.8.1). Catalysed by butyryl-CoA dehydrogenase: R50072_26080.
Propenoyl-CoA <=> 3-Hydroxypropionyl-CoA. 3-Hydroxypropionyl-CoA <=> Propenoyl-CoA + H2O (R03045, EC 4.2.1.17). Catalysed by 3-hydroxyacyl-CoA dehydrogenase / enoyl-CoA hydratase / 3-hydroxybutyryl-CoA epimerase: R50072_08420; 3-hydroxyacyl-CoA dehydrogenase / enoyl-CoA hydratase / 3-hydroxybutyryl-CoA epimerase / enoyl-CoA isomerase: fadB_1 (R50072_20280), fadB_2 (R50072_26420).
3-Oxopropanoate => Acetyl-CoA. 3-Oxopropanoate + CoA + NAD+ <=> Acetyl-CoA + CO2 + NADH + H+ (R00705, EC 1.2.1.18, 1.2.1.27). Catalysed by malonate-semialdehyde dehydrogenase (acetylating) / methylmalonate-semialdehyde dehydrogenase: R50072_17150.
3-Oxopropanoate => Acetyl-CoA. 3-Oxopropanoate + CoA + NADP+ <=> Acetyl-CoA + CO2 + NADPH + H+ (R00706, EC 1.2.1.18). Catalysed by malonate-semialdehyde dehydrogenase (acetylating) / methylmalonate-semialdehyde dehydrogenase: R50072_17150.
(Z)-But-2-ene-1,2,3-tricarboxylate <=> (2S,3R)-3-Hydroxybutane-1,2,3-tricarboxylate. (2S,3R)-3-Hydroxybutane-1,2,3-tricarboxylate <=> (Z)-But-2-ene-1,2,3-tricarboxylate + H2O (R04425, EC 4.2.1.99). Catalysed by aconitate hydratase 2 / 2-methylisocitrate dehydratase: acnB (R50072_14810).
(2S,3R)-3-Hydroxybutane-1,2,3-tricarboxylate <=> Succinate. (2S,3R)-3-Hydroxybutane-1,2,3-tricarboxylate <=> Pyruvate + Succinate (R00409, EC 4.1.3.30). Catalysed by isocitrate/methylisocitrate lyase: R50072_18620.
Propanoyl-CoA <=> Propionyladenylate. Propionyladenylate + CoA <=> AMP + Propanoyl-CoA (R00926, EC 6.2.1.1, 6.2.1.17). Catalysed by acetyl-CoA synthetase: acs (R50072_03580); propionyl-CoA synthetase: R50072_00820.
Propionyladenylate <=> Propanoate. ATP + Propanoate <=> Diphosphate + Propionyladenylate (R01354, EC 6.2.1.1, 6.2.1.17). Catalysed by acetyl-CoA synthetase: acs; propionyl-CoA synthetase: R50072_00820.
Thiamin diphosphate + 2-Oxobutanoate => 2-(alpha-Hydroxypropyl)thiamine diphosphate. 2-Oxobutanoate + Thiamin diphosphate <=> 2-(alpha-Hydroxypropyl)thiamine diphosphate + CO2 (R10996, EC 1.2.4.4). Catalysed by 2-oxoisovalerate dehydrogenase E1 component subunit alpha: R50072_07030; 2-oxoisovalerate dehydrogenase E1 component subunit beta: R50072_07020.
2-(alpha-Hydroxypropyl)thiamine diphosphate + Enzyme N6-(lipoyl)lysine <=> Enzyme N6-(S-propyldihydrolipoyl)lysine + Thiamin diphosphate (R10997, EC 1.2.4.4). Catalysed by 2-oxoisovalerate dehydrogenase E1 component subunit alpha: R50072_07030; 2-oxoisovalerate dehydrogenase E1 component subunit beta: R50072_07020.
Enzyme N6-(S-propyldihydrolipoyl)lysine => Enzyme N6-(dihydrolipoyl)lysine + Propanoyl-CoA. Propanoyl-CoA + Enzyme N6-(dihydrolipoyl)lysine <=> CoA + Enzyme N6-(S-propyldihydrolipoyl)lysine (R10998, EC 2.3.1.168). Catalysed by 2-oxoisovalerate dehydrogenase E2 component (dihydrolipoyl transacylase): R50072_07010.
Enzyme N6-(dihydrolipoyl)lysine => Enzyme N6-(lipoyl)lysine. Enzyme N6-(dihydrolipoyl)lysine + NAD+ <=> Enzyme N6-(lipoyl)lysine + NADH + H+ (R07618, EC 1.8.1.4). Catalysed by dihydrolipoyl dehydrogenase: R50072_03730, lpdA (R50072_14070).
Propanoate <=> Propanoyl phosphate. ATP + Propanoate <=> ADP + Propanoyl phosphate (R01353, EC 2.7.2.1). Catalysed by acetate kinase: R50072_07390, R50072_21410.
3-Oxopropanoate <=> beta-Alanine. L-Alanine + 3-Oxopropanoate <=> Pyruvate + beta-Alanine (R00907, EC 2.6.1.18). Catalysed by beta-alanine--pyruvate transaminase: R50072_17160, R50072_17890.
Acetyl-CoA => Malonyl-CoA. ATP + Acetyl-CoA + HCO3- <=> ADP + Orthophosphate + Malonyl-CoA (R00742, EC 6.4.1.2). Catalysed by acetyl-CoA carboxylase, biotin carboxylase subunit: accC (R50072_04040); acetyl-CoA carboxylase carboxyl transferase subunit alpha: accA (R50072_24020); acetyl-CoA carboxylase carboxyl transferase subunit beta: accD (R50072_15120); acetyl-CoA carboxylase biotin carboxyl carrier protein: accB (R50072_04050).
(S)-Methylmalonate semialdehyde => Propanoyl-CoA. (S)-Methylmalonate semialdehyde + CoA + NAD+ <=> Propanoyl-CoA + CO2 + NADH + H+ (R00935, EC 1.2.1.27). Catalysed by malonate-semialdehyde dehydrogenase (acetylating) / methylmalonate-semialdehyde dehydrogenase: R50072_17150.
Succinate <=> Succinyl-CoA. ATP + Succinate + CoA <=> ADP + Orthophosphate + Succinyl-CoA (R00405, EC 6.2.1.5). Catalysed by succinyl-CoA synthetase alpha subunit: sucD (R50072_14050); succinyl-CoA synthetase beta subunit: sucC (R50072_14060).
Glycerone phosphate => Methylglyoxal. Glycerone phosphate <=> Methylglyoxal + Orthophosphate (R01016, EC 4.2.3.3). Catalysed by methylglyoxal synthase: R50072_13250.

Compounds on the reference map, across all species:
Acetyl-CoA; Oxaloacetate; Succinate; Thiamin diphosphate; Malonyl-CoA; Succinyl-CoA; beta-Alanine; Propanoyl-CoA; 2-Oxobutanoate; Glycerone phosphate; Propanoate; (S)-Lactate; 3-Oxopropanoate; (S)-Lactaldehyde; Propanal; Acrylic acid; Methylglyoxal; Propane-1,2-diol; (S)-Methylmalonyl-CoA; Propynoate; Lactoyl-CoA; Propenoyl-CoA; 3-Hydroxypropanoate; (R)-Methylmalonyl-CoA; Methylmalonate; 2-Methylcitrate; beta-Alanyl-CoA; Propanoyl phosphate; (Z)-But-2-ene-1,2,3-tricarboxylate; (2S,3R)-3-Hydroxybutane-1,2,3-tricarboxylate; Hydroxyacetone; 3-Hydroxypropionyl-CoA; Propane-1-ol; Propionyladenylate; 2-Hydroxybutanoic acid; 3-Oxopropionyl-CoA; (S)-Methylmalonate semialdehyde; Enzyme N6-(lipoyl)lysine; Enzyme N6-(dihydrolipoyl)lysine; 2-(alpha-Hydroxypropyl)thiamine diphosphate; Enzyme N6-(S-propyldihydrolipoyl)lysine; 2-Methyl-trans-aconitate

The pathway described above: Propanoate metabolism - Simiduia litorea
KEGG pathway slio00640
Class: Metabolism > Carbohydrate metabolism

Related pathways:
Glycolysis / Gluconeogenesis; Citrate cycle (TCA cycle); Glycine, serine and threonine metabolism; Cysteine and methionine metabolism; Valine, leucine and isoleucine degradation; beta-Alanine metabolism; Pyruvate metabolism; C5-Branched dibasic acid metabolism; Pantothenate and CoA biosynthesis
